# Enzyme classification (part 1 of 2)

Organism: Setaria italica
Source: MapMan bin assignment (PLAZA 5.0)

Enzyme classification > EC_1 oxidoreductases (599):
Seita.1G019400, Seita.1G023600, Seita.1G058400, Seita.1G058500, Seita.1G059100, Seita.1G059200, Seita.1G059300, Seita.1G132500, Seita.1G134800, Seita.1G147600, Seita.1G155000, Seita.1G155300, Seita.1G157600, Seita.1G164900, Seita.1G165900, Seita.1G166100, Seita.1G166600, Seita.1G171000, Seita.1G196700, Seita.1G213000, Seita.1G216100, Seita.1G217400, Seita.1G219200, Seita.1G226500, Seita.1G242300,
Seita.1G250000, Seita.1G250200, Seita.1G250300, Seita.1G250400, Seita.1G253000, Seita.1G253300, Seita.1G260600, Seita.1G270100, Seita.1G289200, Seita.1G295800, Seita.1G320600, Seita.1G320700, Seita.1G320800, Seita.1G332100, Seita.1G357800, Seita.1G357900, Seita.1G369100, Seita.1G373300, Seita.2G010800, Seita.2G013600, Seita.2G030900, Seita.2G038600, Seita.2G038700, Seita.2G038800, Seita.2G039300,
Seita.2G039700, Seita.2G039800, Seita.2G043700, Seita.2G045200, Seita.2G061500, Seita.2G088700, Seita.2G094000, Seita.2G094200, Seita.2G099300, Seita.2G107500, Seita.2G140600, Seita.2G145700, Seita.2G145800, Seita.2G145900, Seita.2G175600, Seita.2G182800, Seita.2G187300, Seita.2G187400, Seita.2G193100, Seita.2G193400, Seita.2G198700, Seita.2G198800, Seita.2G198900, Seita.2G199100, Seita.2G199300,
Seita.2G201000, Seita.2G216600, Seita.2G219200, Seita.2G219300, Seita.2G219400, Seita.2G219500, Seita.2G219600, Seita.2G219700, Seita.2G224300, Seita.2G231500, Seita.2G231600, Seita.2G231800, Seita.2G283800, Seita.2G284500, Seita.2G309600, Seita.2G328100, Seita.2G334000, Seita.2G334100, Seita.2G363500, Seita.2G363600, Seita.2G382000, Seita.2G389000, Seita.2G389500, Seita.2G389600, Seita.2G404300,
Seita.2G404400, Seita.2G404500, Seita.2G411800, Seita.2G424600, Seita.2G428200, Seita.2G437600, Seita.2G437700, Seita.2G437800, Seita.2G440100, Seita.3G030000, Seita.3G030100, Seita.3G033400, Seita.3G049100, Seita.3G070700, Seita.3G074700, Seita.3G076600, Seita.3G081900, Seita.3G084900, Seita.3G088900, Seita.3G089000, Seita.3G092300, Seita.3G092600, Seita.3G092700, Seita.3G093000, Seita.3G093900,
Seita.3G094000, Seita.3G106500, Seita.3G116300, Seita.3G138800, Seita.3G158900, Seita.3G179400, Seita.3G179500, Seita.3G179600, Seita.3G179700, Seita.3G200300, Seita.3G206100, Seita.3G207100, Seita.3G219400, Seita.3G219700, Seita.3G219900, Seita.3G226600, Seita.3G236500, Seita.3G247600, Seita.3G260700, Seita.3G284800, Seita.3G290100, Seita.3G294500, Seita.3G297100, Seita.3G297700, Seita.3G298400,
Seita.3G315500, Seita.3G327100, Seita.3G327200, Seita.3G327400, Seita.3G327500, Seita.3G336900, Seita.3G339800, Seita.3G351100, Seita.3G353900, Seita.3G356000, Seita.3G368300, Seita.3G368400, Seita.3G368600, Seita.3G394400, Seita.4G000300, Seita.4G003100, Seita.4G015600, Seita.4G015700, Seita.4G017200, Seita.4G019300, Seita.4G019400, Seita.4G019500, Seita.4G036200, Seita.4G043300, Seita.4G044800,
Seita.4G045400, Seita.4G054000, Seita.4G054100, Seita.4G054200, Seita.4G054300, Seita.4G054800, Seita.4G054900, Seita.4G055000, Seita.4G056500, Seita.4G059200, Seita.4G062900, Seita.4G077800, Seita.4G077900, Seita.4G078000, Seita.4G078100, Seita.4G078200, Seita.4G078300, Seita.4G078400, Seita.4G083700, Seita.4G112300, Seita.4G115400, Seita.4G115500, Seita.4G121400, Seita.4G148000, Seita.4G149100,
Seita.4G149200, Seita.4G178000, Seita.4G178100, Seita.4G178200, Seita.4G178300, Seita.4G178500, Seita.4G178600, Seita.4G203000, Seita.4G203400, Seita.4G203500, Seita.4G203700, Seita.4G203800, Seita.4G204000, Seita.4G204100, Seita.4G209600, Seita.4G223300, Seita.4G236300, Seita.4G236400, Seita.4G236500, Seita.4G250800, Seita.4G253100, Seita.4G260400, Seita.4G261600, Seita.4G269900, Seita.4G282400,
Seita.5G000200, Seita.5G003800, Seita.5G009900, Seita.5G010000, Seita.5G010100, Seita.5G010200, Seita.5G010300, Seita.5G018000, Seita.5G028400, Seita.5G028500, Seita.5G051000, Seita.5G064400, Seita.5G064800, Seita.5G070200, Seita.5G070300, Seita.5G070400, Seita.5G070500, Seita.5G070700, Seita.5G070800, Seita.5G071100, Seita.5G084700, Seita.5G085000, Seita.5G085900, Seita.5G086000, Seita.5G086100,
Seita.5G086300, Seita.5G098200, Seita.5G123100, Seita.5G128300, Seita.5G130100, Seita.5G130200, Seita.5G130800, Seita.5G134100, Seita.5G169400, Seita.5G169500, Seita.5G186100, Seita.5G190800, Seita.5G210900, Seita.5G228500, Seita.5G234100, Seita.5G234200, Seita.5G234400, Seita.5G234500, Seita.5G234600, Seita.5G234700, Seita.5G234800, Seita.5G234900, Seita.5G235000, Seita.5G235200, Seita.5G235300,
Seita.5G235400, Seita.5G238100, Seita.5G248100, Seita.5G248700, Seita.5G312900, Seita.5G351900, Seita.5G352100, Seita.5G352200, Seita.5G359400, Seita.5G365900, Seita.5G369400, Seita.5G380500, Seita.5G380600, Seita.5G380700, Seita.5G382700, Seita.5G382800, Seita.5G382900, Seita.5G386800, Seita.5G409800, Seita.5G411600, Seita.5G411700, Seita.5G439100, Seita.5G440000, Seita.5G440100, Seita.5G448600,
Seita.5G454300, Seita.5G457800, Seita.5G458900, Seita.5G459000, Seita.5G459100, Seita.5G467900, Seita.6G003900, Seita.6G004000, Seita.6G004100, Seita.6G004600, Seita.6G006300, Seita.6G023100, Seita.6G026000, Seita.6G026500, Seita.6G054100, Seita.6G054500, Seita.6G055000, Seita.6G055100, Seita.6G055200, Seita.6G055300, Seita.6G057600, Seita.6G059300, Seita.6G061000, Seita.6G061400, Seita.6G094500,
Seita.6G097500, Seita.6G097600, Seita.6G098300, Seita.6G098400, Seita.6G100500, Seita.6G101900, Seita.6G118600, Seita.6G128600, Seita.6G132000, Seita.6G145600, Seita.6G150500, Seita.6G155100, Seita.6G155600, Seita.6G171400, Seita.6G172300, Seita.6G172500, Seita.6G176600, Seita.6G176700, Seita.6G176800, Seita.6G176900, Seita.6G186300, Seita.6G216800, Seita.6G227700, Seita.6G237000, Seita.6G238300,
Seita.7G013200, Seita.7G013400, Seita.7G015600, Seita.7G024800, Seita.7G029200, Seita.7G030400, Seita.7G031400, Seita.7G031500, Seita.7G032100, Seita.7G049900, Seita.7G051800, Seita.7G051900, Seita.7G052000, Seita.7G052200, Seita.7G052400, Seita.7G052500, Seita.7G053900, Seita.7G063600, Seita.7G065000, Seita.7G073400, Seita.7G078900, Seita.7G107200, Seita.7G109800, Seita.7G110100, Seita.7G110200,
Seita.7G114000, Seita.7G114200, Seita.7G114300, Seita.7G114700, Seita.7G114900, Seita.7G115200, Seita.7G115300, Seita.7G132100, Seita.7G136500, Seita.7G139200, Seita.7G139400, Seita.7G142300, Seita.7G147400, Seita.7G152300, Seita.7G155000, Seita.7G155100, Seita.7G155300, Seita.7G155400, Seita.7G161100, Seita.7G171000, Seita.7G178700, Seita.7G178800, Seita.7G178900, Seita.7G179000, Seita.7G179100,
Seita.7G179200, Seita.7G179300, Seita.7G179400, Seita.7G184100, Seita.7G186700, Seita.7G204200, Seita.7G204300, Seita.7G204400, Seita.7G206400, Seita.7G206500, Seita.7G206600, Seita.7G208300, Seita.7G213600, Seita.7G234000, Seita.7G259600, Seita.7G259700, Seita.7G269900, Seita.7G275900, Seita.7G278800, Seita.7G283900, Seita.7G314800, Seita.7G330200, Seita.8G018100, Seita.8G023100, Seita.8G052300,
Seita.8G061100, Seita.8G068000, Seita.8G068800, Seita.8G069000, Seita.8G076400, Seita.8G093600, Seita.8G096400, Seita.8G112300, Seita.8G121800, Seita.8G123500, Seita.8G124000, Seita.8G124100, Seita.8G126800, Seita.8G132600, Seita.8G150500, Seita.8G161000, Seita.8G166400, Seita.8G180100, Seita.8G188500, Seita.8G202400, Seita.8G202500, Seita.8G202900, Seita.8G204300, Seita.8G205300, Seita.8G209600,
Seita.8G209900, Seita.8G210000, Seita.8G210300, Seita.8G210600, Seita.8G210700, Seita.8G210800, Seita.8G210900, Seita.8G211000, Seita.8G211100, Seita.8G211300, Seita.8G211500, Seita.8G211600, Seita.8G211700, Seita.8G211800, Seita.8G212000, Seita.8G212100, Seita.8G212400, Seita.8G212500, Seita.8G212700, Seita.8G212800, Seita.8G212900, Seita.8G213900, Seita.8G214000, Seita.8G216200, Seita.8G216400,
Seita.8G216500, Seita.8G216600, Seita.8G217200, Seita.8G227100, Seita.8G234100, Seita.8G235400, Seita.8G235500, Seita.8G236100, Seita.8G252100, Seita.9G005200, Seita.9G006900, Seita.9G010500, Seita.9G010600, Seita.9G010700, Seita.9G010800, Seita.9G011100, Seita.9G011200, Seita.9G011300, Seita.9G011500, Seita.9G021400, Seita.9G042400, Seita.9G065400, Seita.9G082900, Seita.9G083000, Seita.9G083300,
Seita.9G083400, Seita.9G083500, Seita.9G083600, Seita.9G098000, Seita.9G127600, Seita.9G127700, Seita.9G127800, Seita.9G129200, Seita.9G130300, Seita.9G140600, Seita.9G167400, Seita.9G167500, Seita.9G176600, Seita.9G176800, Seita.9G183500, Seita.9G184600, Seita.9G184700, Seita.9G189700, Seita.9G189800, Seita.9G192600, Seita.9G192700, Seita.9G192900, Seita.9G193100, Seita.9G193200, Seita.9G197500,
Seita.9G241000, Seita.9G241100, Seita.9G241200, Seita.9G244600, Seita.9G247500, Seita.9G248700, Seita.9G250200, Seita.9G255400, Seita.9G256900, Seita.9G257000, Seita.9G266200, Seita.9G270500, Seita.9G272200, Seita.9G281800, Seita.9G288700, Seita.9G290600, Seita.9G292500, Seita.9G293500, Seita.9G296100, Seita.9G322700, Seita.9G324500, Seita.9G324600, Seita.9G324700, Seita.9G324800, Seita.9G324900,
Seita.9G347500, Seita.9G348600, Seita.9G352300, Seita.9G352400, Seita.9G354000, Seita.9G359800, Seita.9G359900, Seita.9G362100, Seita.9G367400, Seita.9G367600, Seita.9G367800, Seita.9G367900, Seita.9G385900, Seita.9G386000, Seita.9G386100, Seita.9G391000, Seita.9G391100, Seita.9G391200, Seita.9G391300, Seita.9G391400, Seita.9G392500, Seita.9G393400, Seita.9G396100, Seita.9G396800, Seita.9G396900,
Seita.9G397000, Seita.9G398500, Seita.9G401300, Seita.9G407700, Seita.9G408200, Seita.9G408400, Seita.9G414800, Seita.9G417200, Seita.9G437000, Seita.9G441600, Seita.9G460300, Seita.9G469300, Seita.9G485700, Seita.9G485800, Seita.9G515100, Seita.9G515200, Seita.9G545500, Seita.9G545600, Seita.9G550100, Seita.9G577700, Seita.9G579100, Seita.J003500, Seita.J004900, Seita.J005300

Enzyme classification > EC_2 transferases (852):
Seita.1G016400 Seita.1G017200 Seita.1G021000 Seita.1G021100 Seita.1G021300 Seita.1G029200 Seita.1G035300 Seita.1G036300 Seita.1G036600 Seita.1G041500 Seita.1G041600 Seita.1G041700 Seita.1G041900 Seita.1G042000 Seita.1G045400 Seita.1G045600 Seita.1G049300 Seita.1G057100 Seita.1G067300 Seita.1G085000 Seita.1G087000 Seita.1G087100 Seita.1G089800 Seita.1G094200 Seita.1G101400
Seita.1G101500 Seita.1G110000 Seita.1G124200 Seita.1G124300 Seita.1G124800 Seita.1G124900 Seita.1G125000 Seita.1G125100 Seita.1G125200 Seita.1G125500 Seita.1G125700 Seita.1G126300 Seita.1G135200 Seita.1G135400 Seita.1G138000 Seita.1G143700 Seita.1G146000 Seita.1G149600 Seita.1G159400 Seita.1G159700 Seita.1G162400 Seita.1G170600 Seita.1G183200 Seita.1G185000 Seita.1G194700
Seita.1G199600 Seita.1G200300 Seita.1G201100 Seita.1G204400 Seita.1G208100 Seita.1G208400 Seita.1G214300 Seita.1G221600 Seita.1G223500 Seita.1G239600 Seita.1G245200 Seita.1G248700 Seita.1G255300 Seita.1G256400 Seita.1G274500 Seita.1G279700 Seita.1G281300 Seita.1G282700 Seita.1G293100 Seita.1G298300 Seita.1G298800 Seita.1G302100 Seita.1G318100 Seita.1G325500 Seita.1G325600
Seita.1G325700 Seita.1G333900 Seita.1G334000 Seita.1G347300 Seita.1G349500 Seita.1G349600 Seita.1G369500 Seita.2G006500 Seita.2G007300 Seita.2G008400 Seita.2G010500 Seita.2G010900 Seita.2G015200 Seita.2G016900 Seita.2G021000 Seita.2G022500 Seita.2G022800 Seita.2G027200 Seita.2G027800 Seita.2G033400 Seita.2G046700 Seita.2G050100 Seita.2G056100 Seita.2G076000 Seita.2G076100
Seita.2G076300 Seita.2G080400 Seita.2G080500 Seita.2G080600 Seita.2G080800 Seita.2G083600 Seita.2G084700 Seita.2G086700 Seita.2G092400 Seita.2G092700 Seita.2G092900 Seita.2G093000 Seita.2G093100 Seita.2G093200 Seita.2G093400 Seita.2G093600 Seita.2G093800 Seita.2G093900 Seita.2G094600 Seita.2G102600 Seita.2G102800 Seita.2G106600 Seita.2G107600 Seita.2G113700 Seita.2G115500
Seita.2G116600 Seita.2G126200 Seita.2G126500 Seita.2G126600 Seita.2G135800 Seita.2G138000 Seita.2G138800 Seita.2G143600 Seita.2G143800 Seita.2G153200 Seita.2G157000 Seita.2G158300 Seita.2G159900 Seita.2G161200 Seita.2G166900 Seita.2G172100 Seita.2G178600 Seita.2G179100 Seita.2G179400 Seita.2G183100 Seita.2G183300 Seita.2G183500 Seita.2G185800 Seita.2G192600 Seita.2G192900
Seita.2G197200 Seita.2G197800 Seita.2G201600 Seita.2G208500 Seita.2G208600 Seita.2G222400 Seita.2G223200 Seita.2G228100 Seita.2G228400 Seita.2G238300 Seita.2G256400 Seita.2G275500 Seita.2G275600 Seita.2G275800 Seita.2G276000 Seita.2G276300 Seita.2G276400 Seita.2G276500 Seita.2G293600 Seita.2G293700 Seita.2G299600 Seita.2G300100 Seita.2G317900 Seita.2G318100 Seita.2G318200
Seita.2G323000 Seita.2G323100 Seita.2G323400 Seita.2G323500 Seita.2G324200 Seita.2G324300 Seita.2G324400 Seita.2G324500 Seita.2G324600 Seita.2G324700 Seita.2G324800 Seita.2G337900 Seita.2G340100 Seita.2G340200 Seita.2G342200 Seita.2G351000 Seita.2G351100 Seita.2G354800 Seita.2G356400 Seita.2G364000 Seita.2G380700 Seita.2G385200 Seita.2G385300 Seita.2G394900 Seita.2G423600
Seita.2G427700 Seita.3G004100 Seita.3G014200 Seita.3G023800 Seita.3G028200 Seita.3G040200 Seita.3G040300 Seita.3G056400 Seita.3G056600 Seita.3G077100 Seita.3G081600 Seita.3G087500 Seita.3G101600 Seita.3G108200 Seita.3G115900 Seita.3G120300 Seita.3G122900 Seita.3G131700 Seita.3G131800 Seita.3G131900 Seita.3G155100 Seita.3G170800 Seita.3G170900 Seita.3G171000 Seita.3G171200
Seita.3G171300 Seita.3G172100 Seita.3G172200 Seita.3G172300 Seita.3G172500 Seita.3G172800 Seita.3G172900 Seita.3G178900 Seita.3G179100 Seita.3G179200 Seita.3G183400 Seita.3G189600 Seita.3G189800 Seita.3G189900 Seita.3G190000 Seita.3G190100 Seita.3G194500 Seita.3G194600 Seita.3G223000 Seita.3G229300 Seita.3G240600 Seita.3G243400 Seita.3G245700 Seita.3G258700 Seita.3G259400
Seita.3G262800 Seita.3G286400 Seita.3G287700 Seita.3G287800 Seita.3G301500 Seita.3G303800 Seita.3G303900 Seita.3G308700 Seita.3G315700 Seita.3G318300 Seita.3G318400 Seita.3G330900 Seita.3G331000 Seita.3G338700 Seita.3G350400 Seita.3G367800 Seita.3G372400 Seita.3G374400 Seita.3G383700 Seita.3G383800 Seita.3G389600 Seita.3G389700 Seita.3G404000 Seita.3G408600 Seita.4G001700

Identifier: 50
Child terms with annotated genes: Enzyme classification > EC_1 oxidoreductases (599); Enzyme classification > EC_2 transferases (852); Enzyme classification > EC_3 hydrolases (243); Enzyme classification > EC_4 lyases (48); Enzyme classification > EC_5 isomerases (12); Enzyme classification > EC_6 ligases (7)
